Porphyrin and chlorophyll metabolism in unclassified Sutterella (metagenomic species pangenome msp_0749)
Subsystem of Gut microbiome atlas model msp_0749, a genome-scale metabolic model of unclassified Sutterella (metagenomic species pangenome msp_0749). It holds 18 reactions.
The model file names no subsystems; reactions are grouped by the subsystem or pathway that their identifiers have in BiGG, VMH, KEGG or MetaCyc, so a group may be only a fragment of its pathway.

- 2 5-Aminolevulinate → 2 H2O + H+ + Porphobilinogen in the cytosol. 5-Aminolevulinate hydro-lyase(adding 5-aminolevulinate and (EC 4.2.1.24), no gene assigned.
- H2O + 4 Porphobilinogen → 4 NH3 + Hydroxymethylbilane in the cytosol. Porphobilinogen ammonia-lyase (polymerizing) (EC 2.5.1.61, 4.3.1.8), no gene assigned.
- Hydroxymethylbilane ⇌ H2O + UroporphyrinogenIII in the cytosol. Hydroxymethylbilane hydro-lyase(cyclizing) (EC 4.2.1.75), no gene assigned.
- 2 S-Adenosyl-L-methionine + UroporphyrinogenIII ⇌ 2 S-Adenosyl-homocysteine + 2 H+ + Precorrin 2 in the cytosol. S-Adenosyl-L-methionine:uroporphyrin-III C-methyltransferase (EC 2.1.1.107), no gene assigned.
- S-Adenosyl-L-methionine + Precorrin 3B ⇌ S-Adenosyl-homocysteine + 2 H+ + Precorrin 4 in the cytosol. S-Adenosyl-L-methionine:precorrin-3B C17-methyltransferase (EC 2.1.1.131), no gene assigned.
- S-Adenosyl-L-methionine + Precorrin 4 ⇌ S-Adenosyl-homocysteine + H+ + Precorrin 5 in the cytosol. S-adenosyl-L-methionine:precorrin-4 C11 methyltransferase (EC 2.1.1.133), no gene assigned.
- S-Adenosyl-L-methionine + Cobalt-precorrin 3 ⇌ S-Adenosyl-homocysteine + H+ + Cobalt-precorrin 4 in the cytosol. precorrin-3B C17-methyltransferase (EC 2.1.1.131), no gene assigned.
- S-Adenosyl-L-methionine + Cobalt-precorrin 4 ⇌ S-Adenosyl-homocysteine + Cobalt-precorrin 5 in the cytosol. cobalt-precorrin-4 methyltransferase (EC 2.1.1.133), no gene assigned.
- 4 H+ + UroporphyrinogenIII ⇌ 4 CO2 + CoproporphyrinogenIII in the cytosol. Uroporphyrinogen-III carboxy-lyase (EC 4.1.1.37), no gene assigned.
- 2 S-Adenosyl-L-methionine + CoproporphyrinogenIII ⇌ 2 CO2 + 2 L-Methionine + ProtoporphyrinogenIX + 2 5'-Deoxyadenosine in the cytosol. coproporphyrinogen-III:S-adenosyl-L-methionine (EC 1.3.99.22), no gene assigned.
- Protoporphyrin + Fe2+ → Heme + 2 H+ in the cytosol. Protoporphyrin ferro-lyase (EC 4.99.1.1), no gene assigned.
- 5-Aminolevulinate ⇌ L-Glutamate1-semialdehyde in the cytosol. (S)-4-Amino-5-oxopentanoate 4,5-aminomutase (EC 5.4.3.8), no gene assigned.
- NADPH + H+ + L-Glutamyl-tRNA-Glu ⇌ NADP + L-Glutamate1-semialdehyde + tRNA-Glu in the cytosol. L-glutamate-semialdehyde: NADP+ (EC 1.2.1.70), no gene assigned.
- ATP + L-Glutamate + H+ + tRNA-Glu → PPi + AMP + L-Glutamyl-tRNA-Glu in the cytosol. L-Glutamate:tRNA(Glu) ligase (AMP-forming) (EC 6.1.1.17, 6.1.1.24), no gene assigned.
- H2O + alpha-Ribazole 5'-phosphate → Phosphate + H+ + alpha-Ribazole in the cytosol. alpha-ribazole 5-phosphate phosphatase (EC 3.1.3.73), no gene assigned.
- 4 H+ + UroporphyrinogenI ⇌ 4 CO2 + CoproporphyrinogenI in the cytosol. Uroporphyrinogen I carboxy-lyase (EC 4.1.1.37), no gene assigned.
- H+ + Precorrin 8 ⇌ Hydrogenobyrinate in the cytosol. Precorrin 8X 11,12-methylmutase (EC 5.4.1.2), no gene assigned.
- H2O + ATP + Co2+ + Hydrogenobyrinate diamide ⇌ ADP + Phosphate + 2 H+ + Cob(II)yrinate diamide in the cytosol. cobaltochelatase (EC 6.6.1.2), no gene assigned.